Regulon: M569_06532 targets
Species: Genlisea aurea
Database: PlantRegMap
Method: promoter scan with the factor's binding motif, no further support

Genes with the motif in their promoter (361):
M569_00001, M569_00137, M569_00138, M569_00474, M569_00479, M569_00490, M569_00560, M569_00598, M569_00662, M569_00672, M569_00716, M569_00777, M569_00793, M569_00799, M569_00809, M569_00816, M569_00818, M569_00864, M569_00898, M569_00904, M569_00967, M569_01015, M569_01106, M569_01230, M569_01231,
M569_01268, M569_01304, M569_01406, M569_01452, M569_01480, M569_01655, M569_01701, M569_01715, M569_01728, M569_01746, M569_01750, M569_01782, M569_01886, M569_01900, M569_01936, M569_01937, M569_01945, M569_02030, M569_02055, M569_02107, M569_02165, M569_02203, M569_02222, M569_02238, M569_02242,
M569_02275, M569_02291, M569_02316, M569_02419, M569_02447, M569_02469, M569_02620, M569_02711, M569_02730, M569_02749, M569_02859, M569_02867, M569_02887, M569_02982, M569_03050, M569_03094, M569_03151, M569_03197, M569_03241, M569_03351, M569_03390, M569_03394, M569_03448, M569_03450, M569_03466,
M569_03581, M569_03645, M569_03747, M569_03809, M569_03820, M569_03876, M569_04058, M569_04072, M569_04201, M569_04225, M569_04333, M569_04368, M569_04383, M569_04452, M569_04462, M569_04507, M569_04512, M569_04583, M569_04625, M569_04655, M569_04819, M569_04830, M569_04848, M569_04902, M569_04918,
M569_04926, M569_04939, M569_04949, M569_05052, M569_05095, M569_05146, M569_05180, M569_05231, M569_05286, M569_05288, M569_05328, M569_05372, M569_05417, M569_05570, M569_05606, M569_05709, M569_05781, M569_05825, M569_05843, M569_05851, M569_05925, M569_05929, M569_05957, M569_05961, M569_05962,
M569_05965, M569_06078, M569_06079, M569_06105, M569_06149, M569_06161, M569_06163, M569_06178, M569_06191, M569_06248, M569_06255, M569_06282, M569_06380, M569_06384, M569_06414, M569_06443, M569_06445, M569_06454, M569_06599, M569_06618, M569_06659, M569_06778, M569_06779, M569_06783, M569_06788,
M569_06869, M569_07002, M569_07020, M569_07072, M569_07153, M569_07233, M569_07298, M569_07351, M569_07352, M569_07453, M569_07488, M569_07533, M569_07539, M569_07546, M569_07619, M569_07638, M569_07671, M569_07686, M569_08108, M569_08110, M569_08158, M569_08182, M569_08411, M569_08478, M569_08537,
M569_08605, M569_08608, M569_08662, M569_08762, M569_08784, M569_08803, M569_08804, M569_08846, M569_08893, M569_08904, M569_08932, M569_08974, M569_08990, M569_08998, M569_08999, M569_09009, M569_09053, M569_09120, M569_09178, M569_09185, M569_09194, M569_09280, M569_09427, M569_09431, M569_09470,
M569_09479, M569_09486, M569_09487, M569_09512, M569_09635, M569_09805, M569_09813, M569_09820, M569_09834, M569_09876, M569_09877, M569_09885, M569_09919, M569_09926, M569_09963, M569_09987, M569_09997, M569_10075, M569_10107, M569_10140, M569_10220, M569_10307, M569_10331, M569_10335, M569_10405,
M569_10420, M569_10531, M569_10586, M569_10614, M569_10655, M569_10658, M569_10692, M569_10794, M569_10798, M569_10810, M569_10862, M569_10866, M569_10867, M569_10868, M569_11007, M569_11068, M569_11107, M569_11142, M569_11231, M569_11373, M569_11514, M569_11562, M569_11633, M569_11634, M569_11639,
M569_11658, M569_11674, M569_11712, M569_11722, M569_11906, M569_11954, M569_11989, M569_11992, M569_12036, M569_12064, M569_12126, M569_12165, M569_12360, M569_12372, M569_12461, M569_12504, M569_12506, M569_12527, M569_12547, M569_12569, M569_12624, M569_12633, M569_12694, M569_12761, M569_12826,
M569_12863, M569_12935, M569_12946, M569_12982, M569_13029, M569_13199, M569_13303, M569_13322, M569_13351, M569_13449, M569_13533, M569_13603, M569_13623, M569_13796, M569_13805, M569_13806, M569_13812, M569_14124, M569_14126, M569_14127, M569_14233, M569_14240, M569_14248, M569_14365, M569_14366,
M569_14434, M569_14477, M569_14635, M569_14640, M569_14645, M569_14672, M569_14734, M569_14736, M569_14754, M569_14819, M569_14824, M569_14846, M569_14847, M569_14915, M569_15145, M569_15154, M569_15241, M569_15244, M569_15337, M569_15607, M569_15677, M569_15686, M569_15714, M569_15744, M569_15747,
M569_15799, M569_15804, M569_15809, M569_15873, M569_15959, M569_16173, M569_16194, M569_16268, M569_16287, M569_16340, M569_16558, M569_16559, M569_16631, M569_16638, M569_16659, M569_16716, M569_16759, M569_16760, M569_16792, M569_16794, M569_16843, M569_16966, M569_17011, M569_17177, M569_17180,
M569_17188, M569_17212, M569_17225, M569_17258, M569_17284, M569_17316, M569_17341, M569_17345, M569_17355, M569_17386, M569_17492
